Sphingolipid metabolism in unclassified Clostridiales 2 (metagenomic species pangenome msp_0302)
Subsystem of Gut microbiome atlas model msp_0302, a genome-scale metabolic model of unclassified Clostridiales 2 (metagenomic species pangenome msp_0302). It holds 4 reactions.
The model file names no subsystems; reactions are grouped by the subsystem or pathway that their identifiers have in BiGG, VMH, KEGG or MetaCyc, so a group may be only a fragment of its pathway.

reaction | equation | compartment | EC | gene rule | PMID
beta-D-Galactosyl-1,4-beta-D-glucosylceramide galactohydrolase | H2O + LacCer → beta D-Galactose + Glucocerebroside | cytosol | 3.2.1.23 | - | -
D-Glucosyl-N-acylsphingosine glucohydrolase | H2O + Glucocerebroside → D-Glucose + Ceramide | cytosol | 3.2.1.45 | - | -
Acylneuraminyl hydrolase | H2O + GM4 → Neu5Ac + Cerebroside | cytosol | 3.2.1.18 | - | -
beta-D-Galactosyl-1,4-beta-D-glucosylceramide galactohydrolase | H2O + LacCer → Galactose + Glucocerebroside | cytosol | 3.2.1.23 | - | -